Organism: Amphiprion ocellaris. Proteins placed by automatic annotation (unreviewed entries).

Sub-pathway: sn-glycerol 3-phosphate from glycerol
Step 1 of 1: glycerol kinase (EC 2.7.1.30). Genes: GK2 (A0A3Q1CHF6)
  glycerol + ATP = sn-glycerol 3-phosphate + ADP + H(+) [RHEA:21644]

Not placed at a step:
Other members. Genes: GK2 (A0A3Q1B3R1), GK5 (A0A3Q1B942), GK3P (A0A3Q1C2F4)

Pathway: glycerol degradation via glycerol kinase pathway (polyol metabolism) in Amphiprion ocellaris.
